Pathway: Nicotinate and nicotinamide metabolism - Halobacterium hubeiense
KEGG pathway hhb00760
Organism: Halobacterium hubeiense (Prokaryotes > Archaea > Methanobacteriota > Halobacterium)
Projected from a reference pathway through KEGG orthologs, so not all of it need apply to this organism.
Class: Metabolism > Metabolism of cofactors and vitamins

## Reactions
- Nicotinate D-ribonucleotide <=> Deamino-NAD+. ATP + Nicotinate D-ribonucleotide <=> Diphosphate + Deamino-NAD+ (R03005, EC 2.7.7.1). Catalysed by nicotinamide-nucleotide adenylyltransferase: nadM (Hhub_1447).
- Deamino-NAD+ => NAD+. ATP + Deamino-NAD+ + Ammonia <=> AMP + Diphosphate + NAD+ (R00189, EC 6.3.1.5). Catalysed by NAD+ synthase: nadE2 (Hhub_1350), nadE1 (Hhub_3332).
- Succinate semialdehyde => Succinate. Succinate semialdehyde + NAD+ + H2O <=> Succinate + NADH + H+ (R00713, EC 1.2.1.16). Catalysed by succinate-semialdehyde dehydrogenase / glutarate-semialdehyde dehydrogenase: Hhub_4039.
- Succinate semialdehyde => Succinate. Succinate semialdehyde + NADP+ + H2O <=> Succinate + NADPH + H+ (R00714, EC 1.2.1.16, 1.2.1.79). Catalysed by succinate-semialdehyde dehydrogenase / glutarate-semialdehyde dehydrogenase: Hhub_4039.
- Nicotinate D-ribonucleotide <=> Nicotinate. Nicotinate D-ribonucleotide + Diphosphate + ADP + Orthophosphate <=> Nicotinate + 5-Phospho-alpha-D-ribose 1-diphosphate + ATP + H2O + H+ (R01724, EC 6.3.4.21). Catalysed by nicotinate phosphoribosyltransferase: pncB (Hhub_1070).
- Nicotinate D-ribonucleotide => Nicotinate D-ribonucleoside. Nicotinate D-ribonucleotide + H2O <=> Nicotinate D-ribonucleoside + Orthophosphate (R03346, EC 3.1.3.5). Catalysed by 5'/3'-nucleotidase: surE1 (Hhub_2552), surE2 (Hhub_2639).
- Nicotinamide D-ribonucleotide <=> NAD+. ATP + Nicotinamide D-ribonucleotide <=> Diphosphate + NAD+ (R00137, EC 2.7.7.1). Catalysed by nicotinamide-nucleotide adenylyltransferase: nadM.
- NAD+ => NADP+. ATP + NAD+ <=> ADP + NADP+ (R00104, EC 2.7.1.23). Catalysed by NAD+ kinase: nadK2 (Hhub_1747), nadK1 (Hhub_3236).
- Nicotinamide D-ribonucleotide => Nicotinate D-ribonucleotide. Nicotinamide D-ribonucleotide + H2O <=> Nicotinate D-ribonucleotide + Ammonia (R02322, EC 3.5.1.42). Catalysed by nicotinamide-nucleotide amidase: Hhub_1632.
- Nicotinamide D-ribonucleotide => Nicotinamide-beta-riboside. Nicotinamide D-ribonucleotide + H2O <=> Nicotinamide-beta-riboside + Orthophosphate (R02323, EC 3.1.3.5). Catalysed by 5'/3'-nucleotidase: surE1, surE2.
